Glyoxylate cycle in Xylaria flabelliformis

Class: Carbohydrate metabolism. Proteins placed by automatic annotation (unreviewed entries).

Sub-pathway: (S)-malate from isocitrate
Step 2 of 2: malate synthase (EC 2.3.3.9). Genes: FHL15_000479 (A0A553IDX5)
  glyoxylate + acetyl-CoA + H2O = (S)-malate + CoA + H(+) [RHEA:18181]
